Path2Models BMID000000140665: Fatty acid elongation
Organism: Clavispora lusitaniae (strain ATCC 42720)
17 reactions and 14 genes.
The model assigns no subsystems; reactions are grouped by the KEGG pathway of their KEGG reaction, so a group may be only a fragment of its pathway. Arrows are two-way because the pipeline did not curate directions.

reaction | equation | compartment | EC | gene rule | PMID
hexadecanoyl-CoA:NADP+ trans-2-oxidoreductase | H(+) + (E)-hexadec-2-enoyl-CoA + NADPH <-> NADP(+) + palmitoyl-CoA | intracellular | 1.3.1.38, 1.3.1.8 | CLUG_00888 or CLUG_00156 or CLUG_00696 or CLUG_00697 | -
trans-Tetradec-2-enoyl-CoA reductase | H(+) + NADPH + trans-tetradec-2-enoyl-CoA <-> myristoyl-CoA(4-) + NADP(+) | intracellular | 1.3.1.38, 1.3.1.8 | CLUG_00888 or CLUG_00156 or CLUG_00696 or CLUG_00697 | -
trans-Dodec-2-enoyl-CoA reductase | H(+) + NADPH + trans-dodec-2-enoyl-CoA(4-) <-> lauroyl-CoA(4-) + NADP(+) | intracellular | 1.3.1.38, 1.3.1.8 | CLUG_00888 or CLUG_00156 or CLUG_00696 or CLUG_00697 | -
Lauroyl-CoA:acetyl-CoA C-acyltransferase | CoA + 3-oxotetradecanoyl-CoA <-> acetyl-CoA(4-) + lauroyl-CoA(4-) | intracellular | 2.3.1.155, 2.3.1.16, 2.3.1.9 | CLUG_04882 | -
butanoyl-CoA:acetyl-CoA C-butanoyltransferase | CoA + 3-oxohexanoyl-CoA <-> acetyl-CoA(4-) + butanoyl-CoA | intracellular | 2.3.1.155, 2.3.1.16, 2.3.1.9 | CLUG_05112 or CLUG_04882 | -
Hexanoyl-CoA:acetyl-CoA C-acyltransferase | CoA + 3-oxooctanoyl-CoA <-> acetyl-CoA(4-) + hexanoyl-CoA | intracellular | 2.3.1.155, 2.3.1.16, 2.3.1.9 | CLUG_04882 | -
Octanoyl-CoA:acetyl-CoA C-acyltransferase | CoA + 3-oxodecanoyl-CoA <-> acetyl-CoA(4-) + octanoyl-CoA(4-) | intracellular | 2.3.1.155, 2.3.1.16, 2.3.1.9 | CLUG_04882 | -
Decanoyl-CoA:acetyl-CoA C-acyltransferase | CoA + 3-oxolauroyl-CoA <-> acetyl-CoA(4-) + decanoyl-CoA | intracellular | 2.3.1.155, 2.3.1.16, 2.3.1.9 | CLUG_04882 | -
myristoyl-CoA:acetylCoA C-myristoyltransferase | CoA + 3-oxopalmitoyl-CoA(4-) <-> acetyl-CoA(4-) + myristoyl-CoA(4-) | intracellular | 2.3.1.155, 2.3.1.16, 2.3.1.9 | CLUG_04882 | -
trans-Dec-2-enoyl-CoA reductase | H(+) + trans-dec-2-enoyl-CoA + NADPH <-> decanoyl-CoA + NADP(+) | intracellular | 1.3.1.38, 1.3.1.8 | CLUG_00888 or CLUG_00156 or CLUG_00696 or CLUG_00697 | -
trans-Oct-2-enoyl-CoA reductase | H(+) + NADPH + trans-oct-2-enoyl-CoA <-> octanoyl-CoA(4-) + NADP(+) | intracellular | 1.3.1.38, 1.3.1.8 | CLUG_00888 or CLUG_00156 or CLUG_00696 or CLUG_00697 | -
trans-Hex-2-enoyl-CoA reductase | H(+) + NADPH + trans-hex-2-enoyl-CoA <-> NADP(+) + hexanoyl-CoA | intracellular | 1.3.1.38, 1.3.1.8 | CLUG_00888 or CLUG_00156 or CLUG_00696 or CLUG_00697 | -
(3R)-3-Hydroxyacyl-CoA:NADP+ oxidoreductase | H(+) + NADPH + 3-oxo-fatty acyl-CoA <-> NADP(+) + (R)-3-hydroxyacyl-CoA | intracellular | 1.1.1.330, 1.1.1.36 | CLUG_05344 | -
acyl-CoA:NADP+ 2-oxidoreductase | H(+) + trans-2,3-didehydroacyl-CoA + NADPH <-> acyl-CoA + NADP(+) | intracellular | 1.3.1.37, 1.3.1.38, 1.3.1.8, 1.3.1.93 | CLUG_00022 or CLUG_00888 | -
acyl-CoA:malonyl-CoA C-acyltransferase (decarboxylating) | CoA + CO(2) + 3-oxo-fatty acyl-CoA <-> malonyl-CoA(5-) + acyl-CoA | intracellular | 2.3.1.199 | CLUG_01575 or CLUG_04704 | -
Palmitoyl-CoA hydrolase | H2O + palmitoyl-CoA <-> H(+) + palmitate + CoA | intracellular | 3.1.2.2, 3.1.2.22 | CLUG_02601 or CLUG_00982 or CLUG_05788 | -
(3S)-3-Hydroxyacyl-CoA hydro-lyase | H2O + trans-2,3-didehydroacyl-CoA <-> (S)-3-hydroxyacyl-CoA | intracellular | 4.2.1.134, 4.2.1.17, 4.2.1.74 | CLUG_00450 | -